Organism: Acinetobacter rudis CIP 110305. Proteins placed by automatic annotation (unreviewed entries).

Sub-pathway: CoA from (R)-pantothenate
Step 1 of 5: pantothenate kinase (EC 2.7.1.33). Genes: coaX (F945_00731, S3NNC3)
  (R)-pantothenate + ATP = (R)-4'-phosphopantothenate + ADP + H(+) [RHEA:16373]
Step 3 of 5: phosphopantothenoylcysteine decarboxylase (EC 4.1.1.36); phosphopantothenate--cysteine ligase (CTP) (EC 6.3.2.5). Genes: coaBC (F945_03135, S3MU81)
  N-[(R)-4-phosphopantothenoyl]-L-cysteine + H(+) = (R)-4'-phosphopantetheine + CO2 [RHEA:16793]
  (R)-4'-phosphopantothenate + L-cysteine + CTP = N-[(R)-4-phosphopantothenoyl]-L-cysteine + CMP + diphosphate + H(+) [RHEA:19397]
Step 4 of 5: pantetheine-phosphate adenylyltransferase (EC 2.7.7.3). Genes: coaD (F945_00831, S3PMA5)
  (R)-4'-phosphopantetheine + ATP + H(+) = 3'-dephospho-CoA + diphosphate [RHEA:19801]
Step 5 of 5: dephospho-CoA kinase (EC 2.7.1.24). Genes: coaE (F945_03443, S3MS24)
  3'-dephospho-CoA + ATP = ADP + CoA + H(+) [RHEA:18245]

Pathway: coenzyme A biosynthesis (cofactor biosynthesis) in Acinetobacter rudis CIP 110305.
